# Thiamine metabolism - Sideroxydans lithotrophicus
KEGG pathway slt00730
Organism: Sideroxydans lithotrophicus (Prokaryotes > Bacteria > Betaproteobacteria > Sideroxydans)
Genes are placed on KEGG's reference pathway by orthology. The organism may not use every step.
Class: Metabolism > Metabolism of cofactors and vitamins

Thiamine biosynthesis, prokaryotes, AIR (+ DXP/glycine) => TMP/TPP (module M00895, partly present):
Step 1: Sulfur-carrier protein => Adenylyl-[sulfur-carrier protein]. Reaction R07459. No gene is listed for this step.
Step 2: Adenylyl-[sulfur-carrier protein] => Thiocarboxy-[sulfur-carrier protein]. Reaction R07461. No gene is listed for this step.
Step 3: New starting compound: Glycine => Iminoglycine. Glycine + Oxygen <=> Iminoglycine + Hydrogen peroxide (R07463, EC 1.4.3.19). Catalysed by glycine oxidase: Slit_2081.
Step 4: 1-Deoxy-D-xylulose 5-phosphate + Iminoglycine + Thiocarboxy-[sulfur-carrier protein] => 2-[(2R,5Z)-2-Carboxy-4-methylthiazol-5(2H)-ylidene]ethyl phosphate. 1-Deoxy-D-xylulose 5-phosphate + Iminoglycine + Thiocarboxy-[sulfur-carrier protein] <=> 2-[(2R,5Z)-2-Carboxy-4-methylthiazol-5(2H)-ylidene]ethyl phosphate + Sulfur-carrier protein + 2 H2O (R10247, EC 2.8.1.10). Catalysed by thiazole synthase: Slit_0409.
Step 5: 2-[(2R,5Z)-2-Carboxy-4-methylthiazol-5(2H)-ylidene]ethyl phosphate => 2-(2-Carboxy-4-methylthiazol-5-yl)ethyl phosphate. Reaction R09977. No gene is listed for this step.
Step 6: New starting compound: Aminoimidazole ribotide => 4-Amino-2-methyl-5-(phosphooxymethyl)pyrimidine. Aminoimidazole ribotide + S-Adenosyl-L-methionine <=> 4-Amino-2-methyl-5-(phosphooxymethyl)pyrimidine + 5'-Deoxyadenosine + L-Methionine + Formate + CO (R03472, EC 4.1.99.17). Catalysed by phosphomethylpyrimidine synthase: Slit_2915.
Step 7: 4-Amino-2-methyl-5-(phosphooxymethyl)pyrimidine => 4-Amino-5-hydroxymethyl-2-methylpyrimidine diphosphate. ATP + 4-Amino-2-methyl-5-(phosphooxymethyl)pyrimidine <=> ADP + 4-Amino-5-hydroxymethyl-2-methylpyrimidine diphosphate (R04509, EC 2.7.4.7). Catalysed by hydroxymethylpyrimidine/phosphomethylpyrimidine kinase: Slit_0041.
Step 8: 4-Amino-5-hydroxymethyl-2-methylpyrimidine diphosphate + 2-(2-Carboxy-4-methylthiazol-5-yl)ethyl phosphate => Thiamin monophosphate. 4-Amino-5-hydroxymethyl-2-methylpyrimidine diphosphate + 2-(2-Carboxy-4-methylthiazol-5-yl)ethyl phosphate <=> Thiamin monophosphate + Diphosphate + CO2 (R10712, EC 2.5.1.3). Catalysed by thiamine-phosphate pyrophosphorylase: Slit_0040.
Step 9: Thiamin monophosphate => Thiamin diphosphate. ATP + Thiamin monophosphate <=> ADP + Thiamin diphosphate (R00617, EC 2.7.4.16). Catalysed by thiamine-monophosphate kinase: Slit_0657.

Thiamine salvage pathway, HMP/HET => TMP (module M00899, partly present):
Step 1: 5-(2-Hydroxyethyl)-4-methylthiazole => 4-Methyl-5-(2-phosphooxyethyl)thiazole. Reaction R04448. No gene is listed for this step.
Step 2: New starting compound: 4-Amino-5-hydroxymethyl-2-methylpyrimidine => 4-Amino-2-methyl-5-(phosphooxymethyl)pyrimidine. ATP + 4-Amino-5-hydroxymethyl-2-methylpyrimidine <=> ADP + 4-Amino-2-methyl-5-(phosphooxymethyl)pyrimidine (R03471, EC 2.7.1.49). Catalysed by hydroxymethylpyrimidine/phosphomethylpyrimidine kinase: Slit_0041.
Step 3: 4-Amino-2-methyl-5-(phosphooxymethyl)pyrimidine => 4-Amino-5-hydroxymethyl-2-methylpyrimidine diphosphate. Reaction R04509 (Slit_0041), as in step 7 of module M00895.
Step 4: 4-Amino-5-hydroxymethyl-2-methylpyrimidine diphosphate + 4-Methyl-5-(2-phosphooxyethyl)thiazole => Thiamin monophosphate. 4-Amino-5-hydroxymethyl-2-methylpyrimidine diphosphate + 4-Methyl-5-(2-phosphooxyethyl)thiazole <=> Diphosphate + Thiamin monophosphate (R03223, EC 2.5.1.3). Catalysed by thiamine-phosphate pyrophosphorylase: Slit_0040.

Further reactions:
- Thiamin monophosphate => Thiamine. Thiamin monophosphate + H2O <=> Thiamine + Orthophosphate (R02135, EC 3.1.3.100). Catalysed by ribosome biogenesis GTPase / thiamine phosphate phosphatase: Slit_1039, Slit_1219.
- Thiamin diphosphate => Thiamin monophosphate. Thiamin diphosphate + H2O <=> Thiamin monophosphate + Orthophosphate (R00615, EC 3.6.1.-). Catalysed by ribosome biogenesis GTPase / thiamine phosphate phosphatase: Slit_1039, Slit_1219.
- Thiamin diphosphate => Thiamin triphosphate. Thiamin diphosphate + ADP <=> Thiamin triphosphate + AMP (R11319, EC 2.7.4.3). Catalysed by adenylate kinase: Slit_1361.
- D-Glyceraldehyde 3-phosphate + Pyruvate => 1-Deoxy-D-xylulose 5-phosphate. Pyruvate + D-Glyceraldehyde 3-phosphate <=> 1-Deoxy-D-xylulose 5-phosphate + CO2 (R05636, EC 2.2.1.7). Catalysed by 1-deoxy-D-xylulose-5-phosphate synthase: Slit_0706.
- [Enzyme]-cysteine + L-Cysteine => [Enzyme]-S-sulfanylcysteine. [Enzyme]-cysteine + L-Cysteine <=> [Enzyme]-S-sulfanylcysteine + L-Alanine (R07460, EC 2.8.1.7). Catalysed by cysteine desulfurase: Slit_0806, Slit_2255.

Compounds on the reference map, across all species:
NAD+; Pyridoxal phosphate; Pyruvate; Glycine; Thiamin diphosphate; L-Tyrosine; L-Cysteine; D-Glyceraldehyde 3-phosphate; Thiamine; Thiamin monophosphate; 4-Amino-5-hydroxymethyl-2-methylpyrimidine; Thiamine acetic acid; Thiamin triphosphate; Aminoimidazole ribotide; 5-(2-Hydroxyethyl)-4-methylthiazole; 4-Methyl-5-(2-phosphooxyethyl)thiazole; 4-Amino-2-methyl-5-(phosphooxymethyl)pyrimidine; 4-Amino-5-hydroxymethyl-2-methylpyrimidine diphosphate; Thiamine aldehyde; 1-Deoxy-D-xylulose 5-phosphate; Iminoglycine; Sulfur-carrier protein; [Enzyme]-cysteine; [Enzyme]-S-sulfanylcysteine; Adenylyl-[sulfur-carrier protein]; Thiocarboxy-[sulfur-carrier protein]; N-Formyl-4-amino-5-aminomethyl-2-methylpyrimidine; 2-[(2R,5Z)-2-Carboxy-4-methylthiazol-5(2H)-ylidene]ethyl phosphate; 2-(2-Carboxy-4-methylthiazol-5-yl)ethyl phosphate; 4-Amino-5-aminomethyl-2-methylpyrimidine; ADP-5-ethyl-4-methylthiazole-2-carboxylate

Related pathways:
- Glycolysis / Gluconeogenesis; Purine metabolism; Glycine, serine and threonine metabolism; Cysteine and methionine metabolism; Phenylalanine, tyrosine and tryptophan biosynthesis; Vitamin B6 metabolism
